MapMan bin: Protein translocation > endoplasmic reticulum > co-translational insertion system > SRP (signal recognition particle) complex > component SRP9
Species: Daucus carota
Database: MapMan bin assignment (PLAZA 5.0)
Identifier: 23.3.1.1.3
Parent bin: Protein translocation > endoplasmic reticulum > co-translational insertion system > SRP (signal recognition particle) complex

Genes assigned to this bin (1):
- DCAR_012520
